GPR45: predicted functional interactions
Reactome functional interaction network. Organism: Homo sapiens.

GPR45 has a predicted functional interaction (classifier score) with GPR139 (0.91), GPR26 (0.89), GPR62 (0.89), GPR63 (0.91), GPR85 (0.89), GPRC5C (0.94), MLNR (0.89), OXGR1 (0.89).